EMBL GEMs Pedosphaera parvula Ellin514: Methylglyoxal Metabolism
Organism: Pedosphaera parvula Ellin514
4 reactions and 7 genes.
The model file names no subsystems; reactions are grouped by the subsystem or pathway that their identifiers have in BiGG, VMH, KEGG or MetaCyc, so a group may be only a fragment of its pathway.

- Dihydroxyacetone phosphate => Methylglyoxal + Phosphate in the cytosol. Methylglyoxal synthase (EC 4.2.3.3), spontaneous (no gene).
- H+ + Methylglyoxal + NADPH => Acetol + NADP+ in the cytosol. Aldose reductase (methylglyoxal) (EC 1.1.1.-), encoded by WP_040549526.1 or WP_085998860.1.
- Reduced glutathione + Methylglyoxal => (R)-S-Lactoylglutathione in the cytosol. Lactoylglutathione lyase (EC 4.4.1.5), encoded by WP_007413232.1 or WP_007415238.1 or WP_007415944.1.
- H2O + (R)-S-Lactoylglutathione => Reduced glutathione + H+ + D-Lactate in the cytosol. Hydroxyacylglutathione hydrolase (EC 3.1.2.6), encoded by WP_007412764.1 or WP_007416849.1.

Genes: WP_040549526.1, WP_085998860.1, WP_007412764.1, WP_007416849.1, WP_007413232.1, WP_007415238.1, WP_007415944.1